icosapentaenoate biosynthesis II (6-desaturase, mammals) in Hypericibacter adhaerens
Subsystem of Hypericibacter-adhaerens (paromita98/RECONSTRUCTION-OF-GENOME-SCALE-METABOLIC-MODEL), a genome-scale metabolic model of Hypericibacter adhaerens. It holds 33 reactions and 1 gene.

reaction | equation | compartment | EC | gene rule | PMID
rxn00873_c0: Butanoate:CoA ligase (AMP-forming) | ATP + CoA + Butyrate -> PPi + H+ + AMP + Butyryl-CoA | cytosol | 6.2.1.3 | NZ_CP042582_1_3287269_3285674 | -
rxn00947_c0: Palmitate:CoA ligase (AMP-forming) | ATP + CoA + Palmitate -> PPi + H+ + AMP + Palmitoyl-CoA | cytosol | 6.2.1.3 | NZ_CP042582_1_3287269_3285674 | -
rxn05247_c0: FACOAL140(ISO) | ATP + CoA + fa1 -> PPi + AMP + fa1coa | cytosol | 6.2.1.3 | NZ_CP042582_1_3287269_3285674 | -
rxn05248_c0: FACOAL150(anteiso) | ATP + CoA + fa4 -> PPi + AMP + fa4coa | cytosol | 6.2.1.3 | NZ_CP042582_1_3287269_3285674 | -
rxn05249_c0: FACOAL150(ISO) | ATP + CoA + fa3 -> PPi + AMP + fa3coa | cytosol | 6.2.1.3 | NZ_CP042582_1_3287269_3285674 | -
rxn05250_c0: FACOAL160(ISO) | ATP + CoA + fa6 -> PPi + AMP + fa6coa | cytosol | 6.2.1.3 | NZ_CP042582_1_3287269_3285674 | -
rxn05251_c0: FACOAL170(anteiso) | ATP + CoA + fa12 -> PPi + AMP + fa12coa | cytosol | 6.2.1.3 | NZ_CP042582_1_3287269_3285674 | -
rxn05252_c0: FACOAL170(ISO) | ATP + CoA + fa11 -> PPi + AMP + fa11coa | cytosol | 6.2.1.3 | NZ_CP042582_1_3287269_3285674 | -
rxn05736_c0: acyl-coenzyme A ligase | ATP + CoA + Myristic acid -> PPi + H+ + AMP + Myristoyl-CoA | cytosol | 6.2.1.3 | NZ_CP042582_1_3287269_3285674 | -
rxn08448_c0: fatty-acid-CoA ligase (decanoate transport via vectoral Co-A coupling) | ATP [cytosol] + CoA [cytosol] + H+ [extracellular space] + Decanoate [extracellular space] -> PPi [cytosol] + 2 H+ [cytosol] + AMP [cytosol] + Decanoyl-CoA [cytosol] | several | 6.2.1.3 | NZ_CP042582_1_3287269_3285674 | -
rxn08449_c0: fatty-acid-CoA ligase (dodecanoate transport via vectoral Co-A coupling) | ATP [cytosol] + CoA [cytosol] + H+ [extracellular space] + ddca [extracellular space] -> PPi [cytosol] + 2 H+ [cytosol] + AMP [cytosol] + Lauroyl-CoA [cytosol] | several | 6.2.1.3 | NZ_CP042582_1_3287269_3285674 | -
rxn08450_c0: fatty-acid-CoA ligase (tetradecanoate transport via vectoral Co-A coupling) | ATP [cytosol] + CoA [cytosol] + H+ [extracellular space] + Myristic acid [extracellular space] -> PPi [cytosol] + 2 H+ [cytosol] + AMP [cytosol] + Myristoyl-CoA [cytosol] | several | 6.2.1.3 | NZ_CP042582_1_3287269_3285674 | -
rxn08451_c0: fatty-acid-CoA ligase (tetradecenoate transport via vectoral Co-A coupling) | ATP [cytosol] + CoA [cytosol] + H+ [extracellular space] + tetradecenoate [extracellular space] -> PPi [cytosol] + H+ [cytosol] + AMP [cytosol] + Tetradecenoyl-CoA [cytosol] | several | 6.2.1.3 | NZ_CP042582_1_3287269_3285674 | -
rxn08452_c0: fatty-acid-CoA ligase (hexadecanoate transport via vectoral Co-A coupling) | ATP [cytosol] + CoA [cytosol] + H+ [extracellular space] + Palmitate [extracellular space] -> PPi [cytosol] + 2 H+ [cytosol] + AMP [cytosol] + Palmitoyl-CoA [cytosol] | several | 6.2.1.3 | NZ_CP042582_1_3287269_3285674 | -
rxn08453_c0: fatty-acid-CoA ligase (hexadecenoate transport via vectoral Co-A coupling) | ATP [cytosol] + CoA [cytosol] + H+ [extracellular space] + hexadecenoate [extracellular space] -> PPi [cytosol] + H+ [cytosol] + AMP [cytosol] + Hexadecenoyl-CoA [cytosol] | several | 6.2.1.3 | NZ_CP042582_1_3287269_3285674 | -
rxn08454_c0: fatty-acid-CoA ligase (octadecanoate transport via vectoral Co-A coupling) | ATP [cytosol] + CoA [cytosol] + H+ [extracellular space] + ocdca [extracellular space] -> PPi [cytosol] + 2 H+ [cytosol] + AMP [cytosol] + strcoa [cytosol] | several | 6.2.1.3 | NZ_CP042582_1_3287269_3285674 | -
rxn08455_c0: fatty-acid-CoA ligase (octadecenoate transport via vectoral Co-A coupling) | ATP [cytosol] + CoA [cytosol] + H+ [extracellular space] + octadecenoate [extracellular space] -> PPi [cytosol] + H+ [cytosol] + AMP [cytosol] + Octadecenoyl-CoA [cytosol] | several | 6.2.1.3 | NZ_CP042582_1_3287269_3285674 | -
rxn08456_c0: fatty-acid-CoA ligase (hexanoate transport via vectoral Co-A coupling) | ATP [cytosol] + CoA [cytosol] + H+ [extracellular space] + Hexanoate [extracellular space] -> PPi [cytosol] + 2 H+ [cytosol] + AMP [cytosol] + Hexanoyl-CoA [cytosol] | several | 6.2.1.3 | NZ_CP042582_1_3287269_3285674 | -
rxn08457_c0: fatty-acid-CoA ligase (octanoate transport via vectoral Co-A coupling) | ATP [cytosol] + CoA [cytosol] + H+ [extracellular space] + octanoate [extracellular space] -> PPi [cytosol] + 2 H+ [cytosol] + AMP [cytosol] + Octanoyl-CoA [cytosol] | several | 6.2.1.3 | NZ_CP042582_1_3287269_3285674 | -
rxn09444_c0: octanoyl-CoA ligase | ATP + CoA + octanoate -> PPi + H+ + AMP + Octanoyl-CoA | cytosol | 6.2.1.3 | NZ_CP042582_1_3287269_3285674 | -
rxn09447_c0: fatty-acid--CoA ligase (octadecynoate) | ATP + CoA + octadecynoate -> PPi + AMP + Octadecynoyl-CoA | cytosol | 6.2.1.3 | NZ_CP042582_1_3287269_3285674 | -
rxn09449_c0: acyl-coenzyme A ligase | ATP + CoA + ocdca -> PPi + H+ + AMP + strcoa | cytosol | 6.2.1.3 | NZ_CP042582_1_3287269_3285674 | -
rxn09452_c0: acyl-coenzyme A ligase | ATP + CoA + ddca -> PPi + H+ + AMP + Lauroyl-CoA | cytosol | 6.2.1.3 | NZ_CP042582_1_3287269_3285674 | -
rxn09453_c0: fatty-acid--CoA ligase (decanoate), peroxisomal | ATP + CoA + Decanoate -> PPi + H+ + AMP + Decanoyl-CoA | cytosol | 6.2.1.3 | NZ_CP042582_1_3287269_3285674 | -
rxn10019_c0: fatty-acid--CoA ligase (Iso-C16:1) | ATP + CoA + Fatty acid (Iso-C16:1) <-> PPi + H+ + AMP + Iso-C16:1 CoA | cytosol | 6.2.1.3 | NZ_CP042582_1_3287269_3285674 | -
rxn10020_c0: fatty-acid--CoA ligase (anteiso-C17:1) | ATP + CoA + Fatty acid (Anteiso-C17:1) <-> PPi + H+ + AMP + Anteiso-C17:1 CoA | cytosol | 6.2.1.3 | NZ_CP042582_1_3287269_3285674 | -
rxn10021_c0: fatty-acid--CoA ligase (Iso-C17:1) | ATP + CoA + Fatty acid (Iso-C17:1) <-> PPi + H+ + AMP + Iso-C17:1 CoA | cytosol | 6.2.1.3 | NZ_CP042582_1_3287269_3285674 | -
rxn10404_c0: fatty-acid--CoA ligase (Iso-C14:0) | ATP + CoA + fa1 -> PPi + AMP + Iso-C14:0 CoA | cytosol | 6.2.1.3 | NZ_CP042582_1_3287269_3285674 | -
rxn10405_c0: fatty-acid--CoA ligase (anteiso-C15:0) | ATP + CoA + fa4 -> PPi + AMP + Anteiso-C15:0 CoA | cytosol | 6.2.1.3 | NZ_CP042582_1_3287269_3285674 | -
rxn10406_c0: fatty-acid--CoA ligase (Iso-C15:0) | ATP + CoA + fa3 -> PPi + AMP + Iso-C15:0 CoA | cytosol | 6.2.1.3 | NZ_CP042582_1_3287269_3285674 | -
rxn10407_c0: fatty-acid--CoA ligase (Iso-C16:0) | ATP + CoA + fa6 -> PPi + AMP + Iso-C16:0 CoA | cytosol | 6.2.1.3 | NZ_CP042582_1_3287269_3285674 | -
rxn10409_c0: fatty-acid--CoA ligase (Iso-C17:0) | ATP + CoA + fa11 -> PPi + AMP + Iso-C17:0 CoA | cytosol | 6.2.1.3 | NZ_CP042582_1_3287269_3285674 | -
rxn12282_c0: acyl coa transferase (c18:1(c9)) | ATP + CoA + Oleate -> PPi + H+ + AMP + cis-octadec-9-enoyl-coa | cytosol | 6.2.1.3 | NZ_CP042582_1_3287269_3285674 | -